A KEGG organism pathway
Organism: Macrococcoides caseolyticum (Prokaryotes > Bacteria > Bacilli > Macrococcoides)
The steps and any description are KEGG's general ones. This genome's genes are matched to them by orthology.

Reactions:
* di-trans,poly-cis-Undecaprenyl diphosphate => di-trans,poly-cis-Undecaprenyl phosphate. di-trans,poly-cis-Undecaprenyl diphosphate + H2O <=> di-trans,poly-cis-Undecaprenyl phosphate + Orthophosphate (R05627, EC 3.6.1.27). Catalysed by undecaprenyl-diphosphatase: MCCL_0446.
* UDP-N-acetyl-D-glucosamine + di-trans,poly-cis-Undecaprenyl phosphate => beta-GlcNAc-P-undecaprenol. UDP-N-acetyl-D-glucosamine + di-trans,poly-cis-Undecaprenyl phosphate <=> UDP + beta-GlcNAc-P-undecaprenol (R12808). Catalysed by lipoteichoic acid polyisoprenyl-phosphate beta-N-acetylglucosaminyltransferase: MCCL_0828.
* beta-GlcNAc-P-undecaprenol + Polyglycerolphosphate lipoteichoic acid => (DAG)1 (Glc)2 (GlcNAc)1 (Gro)2 (*)1 (P)2. n beta-GlcNAc-P-undecaprenol + Polyglycerolphosphate lipoteichoic acid <=> n di-trans,poly-cis-Undecaprenyl phosphate + G13185 (R12811). Catalysed by lipoteichoic acid glycosylation protein: MCCL_0825, MCCL_0826.
* D-Alanine + (DAG)1 (Glc)2 (GlcNAc)1 (Gro)2 (*)1 (P)2 => (Ala)1 (DAG)1 (Glc)2 (GlcNAc)1 (Gro)2 (*)1 (P)2. ATP + D-Alanine + G13185 <=> AMP + Diphosphate + G13186 (R12812, EC 6.1.1.13). Catalysed by D-alanine--poly(phosphoribitol) ligase subunit 1: dltA (MCCL_0560); membrane protein involved in D-alanine export: dltB (MCCL_0561); D-alanine transfer protein: dltD (MCCL_0562).
* D-Alanine + (DAG)1 (Gal)2 (Glc)1 (Gro)2 (*)1 (P)2 => (Ala)1 (DAG)1 (Gal)2 (Glc)1 (Gro)2 (*)1 (P)2. ATP + D-Alanine + G13192 <=> AMP + Diphosphate + G13193 (R12904, EC 6.1.1.13). Catalysed by D-alanine--poly(phosphoribitol) ligase subunit 1: dltA; membrane protein involved in D-alanine export: dltB; D-alanine transfer protein: dltD.
* UDP-N-acetyl-D-glucosamine + di-trans,poly-cis-Undecaprenyl phosphate => N-Acetyl-alpha-D-glucosaminyl-diphospho-ditrans,octacis-undecaprenol. UDP-N-acetyl-D-glucosamine + di-trans,poly-cis-Undecaprenyl phosphate <=> N-Acetyl-alpha-D-glucosaminyl-diphospho-ditrans,octacis-undecaprenol + UMP (R12859, EC 2.7.8.33). Catalysed by UDP-GlcNAc:undecaprenyl-phosphate/decaprenyl-phosphate GlcNAc-1-phosphate transferase: MCCL_0496.
* N-Acetyl-alpha-D-glucosaminyl-diphospho-ditrans,octacis-undecaprenol + UDP-N-acetyl-D-mannosamine => N-Acetyl-beta-D-mannosaminyl-(1->4)-N-acetyl-alpha-D-glucosaminyl-diphospho-ditrans,octacis-undecaprenol. UDP-N-acetyl-D-mannosamine + N-Acetyl-alpha-D-glucosaminyl-diphospho-ditrans,octacis-undecaprenol <=> N-Acetyl-beta-D-mannosaminyl-(1->4)-N-acetyl-alpha-D-glucosaminyl-diphospho-ditrans,octacis-undecaprenol + UDP (R06129, EC 2.4.1.187). Catalysed by N-acetylglucosaminyldiphosphoundecaprenol N-acetyl-beta-D-mannosaminyltransferase: tagA (MCCL_0646).
* N-Acetyl-beta-D-mannosaminyl-(1->4)-N-acetyl-alpha-D-glucosaminyl-diphospho-ditrans,octacis-undecaprenol + CDP-glycerol => 4-O-[(2R)-1-Glycerophospho]-N-acetyl-beta-D-mannosaminyl-(1->4)-N-acetyl-alpha-D-glucosaminyl-diphospho-ditrans,octacis-undecaprenol. CDP-glycerol + N-Acetyl-beta-D-mannosaminyl-(1->4)-N-acetyl-alpha-D-glucosaminyl-diphospho-ditrans,octacis-undecaprenol <=> CMP + 4-O-[(2R)-1-Glycerophospho]-N-acetyl-beta-D-mannosaminyl-(1->4)-N-acetyl-alpha-D-glucosaminyl-diphospho-ditrans,octacis-undecaprenol (R12860, EC 2.7.8.44). Catalysed by teichoic acid glycerol-phosphate primase: MCCL_0653.
* D-Alanine + alpha-Glycosylated WTA => (Ala)1 (Glc)1 (GlcNAc)1 (Gro)2 (ManNAc)1 (*)1 (P)2 (PP-Und)1. ATP + D-Alanine + alpha-Glycosylated WTA <=> AMP + Diphosphate + G13180 (R12863, EC 6.1.1.13). Catalysed by D-alanine--poly(phosphoribitol) ligase subunit 1: dltA; membrane protein involved in D-alanine export: dltB; D-alanine transfer protein: dltD.
* D-Alanine + beta-Glycosylated WTA => (Ala)1 (Glc)1 (GlcNAc)1 (Gro)1 (ManNAc)1 (Rib-ol)2 (*)1 (P)3 (PP-Und)1. ATP + D-Alanine + beta-Glycosylated WTA <=> AMP + Diphosphate + G13171 (R12867, EC 6.1.1.13). Catalysed by D-alanine--poly(phosphoribitol) ligase subunit 1: dltA; membrane protein involved in D-alanine export: dltB; D-alanine transfer protein: dltD.
* D-Alanine + alpha-O-GlcNAcylated WTA => (Ala)1 (GlcNAc)2 (Gro)2 (ManNAc)1 (Rib-ol)1 (*)1 (P)3 (PP-Und)1. ATP + D-Alanine + alpha-O-GlcNAcylated WTA <=> AMP + Diphosphate + G13175 (R12871, EC 6.1.1.13). Catalysed by D-alanine--poly(phosphoribitol) ligase subunit 1: dltA; membrane protein involved in D-alanine export: dltB; D-alanine transfer protein: dltD.
* D-Alanine + beta-O-GlcNAcylated WTA => (Ala)1 (GlcNAc)2 (Gro)2 (ManNAc)1 (Rib-ol)1 (*)1 (P)3 (PP-Und)1. ATP + D-Alanine + beta-O-GlcNAcylated WTA <=> AMP + Diphosphate + G13177 (R12873, EC 6.1.1.13). Catalysed by D-alanine--poly(phosphoribitol) ligase subunit 1: dltA; membrane protein involved in D-alanine export: dltB; D-alanine transfer protein: dltD.
* D-Alanine + (GlcNAc)2 (Gro)2 (ManNAc)1 (Rib-ol)1 (*)1 (P)3 (PP-Und)1 => (Ala)1 (GlcNAc)2 (Gro)2 (ManNAc)1 (Rib-ol)1 (*)1 (P)3 (PP-Und)1. ATP + D-Alanine + G13178 <=> AMP + Diphosphate + G13179 (R12875, EC 6.1.1.13). Catalysed by D-alanine--poly(phosphoribitol) ligase subunit 1: dltA; membrane protein involved in D-alanine export: dltB; D-alanine transfer protein: dltD.
* UDP-N-acetyl-alpha-D-glucosamine => UDP-2-acetamido-4-dehydro-2,6-dideoxyglucose. UDP-N-acetyl-alpha-D-glucosamine <=> UDP-2-acetamido-4-dehydro-2,6-dideoxyglucose + H2O (R10266, EC 4.2.1.135). Catalysed by UDP-N-acetylglucosamine 4,6-dehydratase: MCCL_0670.
* UDP-D-glucose + 1,2-Diacyl-sn-glycerol => beta-Glc-DAG. UDP-D-glucose + 1,2-Diacyl-sn-glycerol <=> UDP + beta-Glc-DAG (R12898, EC 2.4.1.315). Catalysed by processive 1,2-diacylglycerol beta-glucosyltransferase: murG (MCCL_0630).
* UDP-D-glucose + beta-Glc-DAG => Glc2-DAG. UDP-D-glucose + beta-Glc-DAG <=> UDP + Glc2-DAG (R12899, EC 2.4.1.315). Catalysed by processive 1,2-diacylglycerol beta-glucosyltransferase: murG.
* Phosphatidylglycerol + Glc2-DAG => GroP-Glc2DAG. Phosphatidylglycerol + Glc2-DAG <=> 1,2-Diacyl-sn-glycerol + GroP-Glc2DAG (R12900, EC 2.7.8.20). Catalysed by lipoteichoic acid synthase: MCCL_0469.
* Phosphatidylglycerol + GroP-Glc2DAG => Polyglycerolphosphate lipoteichoic acid. n Phosphatidylglycerol + GroP-Glc2DAG <=> n 1,2-Diacyl-sn-glycerol + Polyglycerolphosphate lipoteichoic acid (R12901). Catalysed by lipoteichoic acid synthase: MCCL_0469.
* Phosphatidylglycerol + GroP-Gal-Glc-DAG => Polyglycerolphosphate lipoteichoic acid. n Phosphatidylglycerol + GroP-Gal-Glc-DAG <=> n 1,2-Diacyl-sn-glycerol + Polyglycerolphosphate lipoteichoic acid (R12813). Catalysed by lipoteichoic acid synthase: MCCL_0469.

Other genes on the map:
* MCCL_0645: conserved hypothetical protein [K01005; EC 2.7.8.-]
* MCCL_0657: conserved hypothetical protein [K01005; EC 2.7.8.-]
* msrR (MCCL_1020): peptide methionine sulfoxide reductase regulator MsrR [K01005; EC 2.7.8.-]
* MCCL_1804: conserved hypothetical protein [K01005; EC 2.7.8.-]

Compounds on the reference map, across all species:
UDP-N-acetyl-alpha-D-glucosamine; Choline; D-Alanine; CDP-choline; Phosphatidylglycerol; CDP-glycerol; Choline phosphate; 1,2-Diacyl-sn-glycerol; CDP-ribitol; di-trans,poly-cis-Undecaprenyl diphosphate; UDP-2-acetamido-4-dehydro-2,6-dideoxyglucose; di-trans,poly-cis-Undecaprenyl phosphate; N-Acetyl-beta-D-mannosaminyl-(1->4)-N-acetyl-alpha-D-glucosaminyl-diphospho-ditrans,octacis-undecaprenol; UDP-D-glucose; UDP-D-galactose; UDP-N-acetyl-D-glucosamine; UDP-N-acetyl-D-galactosamine; UDP-N-acetyl-D-mannosamine; beta-GlcNAc-P-undecaprenol; N-Acetyl-alpha-D-glucosaminyl-diphospho-ditrans,octacis-undecaprenol; 4-O-[(2R)-1-Glycerophospho]-N-acetyl-beta-D-mannosaminyl-(1->4)-N-acetyl-alpha-D-glucosaminyl-diphospho-ditrans,octacis-undecaprenol; PolyGroP-WTA; alpha-Glycosylated WTA; Und-PP-GlcNAc-ManNAc-GroP-RboP; PolyRboP-WTA; beta-Glycosylated WTA; (Ala)1 (Glc)1 (GlcNAc)1 (Gro)1 (ManNAc)1 (Rib-ol)2 (*)1 (P)3 (PP-Und)1; (GlcNAc)1 (Gro)2 (ManNAc)1 (P)2 (PP-Und)1; (GlcNAc)1 (Gro)2 (ManNAc)1 (Rib-ol)1 (*)1 (P)3 (PP-Und)1; alpha-O-GlcNAcylated WTA; (Ala)1 (GlcNAc)2 (Gro)2 (ManNAc)1 (Rib-ol)1 (*)1 (P)3 (PP-Und)1; beta-O-GlcNAcylated WTA; (Ala)1 (GlcNAc)2 (Gro)2 (ManNAc)1 (Rib-ol)1 (*)1 (P)3 (PP-Und)1; (GlcNAc)2 (Gro)2 (ManNAc)1 (Rib-ol)1 (*)1 (P)3 (PP-Und)1; (Ala)1 (GlcNAc)2 (Gro)2 (ManNAc)1 (Rib-ol)1 (*)1 (P)3 (PP-Und)1; (Ala)1 (Glc)1 (GlcNAc)1 (Gro)2 (ManNAc)1 (*)1 (P)2 (PP-Und)1; beta-Glc-DAG; Glc2-DAG; GroP-Glc2DAG; Polyglycerolphosphate lipoteichoic acid; (DAG)1 (Glc)2 (GlcNAc)1 (Gro)2 (*)1 (P)2; (Ala)1 (DAG)1 (Glc)2 (GlcNAc)1 (Gro)2 (*)1 (P)2; alpha-Glc-DAG; GalGlc-DAG; GroP-Gal-Glc-DAG; Polyglycerolphosphate lipoteichoic acid; Und-P-Gal; (DAG)1 (Gal)2 (Glc)1 (Gro)2 (*)1 (P)2; (Ala)1 (DAG)1 (Gal)2 (Glc)1 (Gro)2 (*)1 (P)2; UDP-AATGal; (FucNAc4N)1 (PP-Und)1; (FucNAc4N)1 (Glc)1 (PP-Und)1; (FucNAc4N)1 (Glc)1 (Rib-ol)1 (P)1 (PP-Und)1; (FucNAc4N)1 (GalNAc)1 (Glc)1 (Rib-ol)1 (P)1 (PP-Und)1; (FucNAc4N)1 (GalNAc)2 (Glc)1 (Rib-ol)1 (P)1 (PP-Und)1; (Cho)1 (FucNAc4N)1 (GalNAc)2 (Glc)1 (Rib-ol)1 (P)2 (PP-Und)1; (Cho)2 (FucNAc4N)1 (GalNAc)2 (Glc)1 (Rib-ol)1 (P)3 (PP-Und)1; (Cho)4 (FucNAc4N)2 (GalNAc)4 (Glc)2 (Rib-ol)2 (*)1 (P)6 (PP-Und)1; (Cho)4 (DAG)1 (FucNAc4N)2 (GalNAc)4 (Glc)3 (Rib-ol)2 (*)1 (P)6

Name of this pathway: Teichoic acid biosynthesis - Macrococcoides caseolyticum
KEGG pathway mcl00552
Class: Metabolism > Glycan biosynthesis and metabolism

Teichoic acids (TAs) are a class of cell surface glycopolymers found in the cell wall of Gram-positive bacteria. They are anionic polymers consisting of glycerol phosphate (GroP) or ribitol phosphate (RboP) repeat units linked by phosphodiester bonds. There are two types of teichoic acids: wall teichoic acid (WTA), which is attached to peptidoglycan by a disaccharide linkage unit, and lipoteichoic acid (LTA), which is attached to the plasma membrane by the Glc-DAG anchor. The repat units of both WTA and LTA may further be modified by glycosyl residues and/or D-alanine esters, generating structural variations.

Related pathways:
* Glycerolipid metabolism; Terpenoid backbone biosynthesis
